Pathway: Selenocompound metabolism - Chryseobacterium sp. StRB126
KEGG pathway chz00450
Organism: Chryseobacterium sp. StRB126 (Prokaryotes > Bacteria > Bacteroidota > Chryseobacterium)
Derived from the reference map by orthology, which does not show that the pathway is active here.
Class: Metabolism > Metabolism of other amino acids

Reactions:
L-Selenocysteine => L-Alanine + Hydrogen selenide. L-Selenocysteine + Reduced acceptor <=> Hydrogen selenide + L-Alanine + Acceptor (R03599, EC 4.4.1.16). Catalysed by cysteine desulfurase / selenocysteine lyase: CHSO_0360.
Selenate => Adenylyl selenate. ATP + Selenate <=> Diphosphate + Adenylyl selenate (R04929, EC 2.7.7.4). Catalysed by sulfate adenylyltransferase subunit 1: cysNC (CHSO_2645); sulfate adenylyltransferase subunit 2: CHSO_2644.
Se-Methyl-L-selenocysteine => Methaneselenol. Se-Methyl-L-selenocysteine + H2O <=> Pyruvate + Ammonia + Methaneselenol (R09366, EC 4.4.1.1). Catalysed by cystathionine gamma-lyase: metC (CHSO_3872).
Selenohomocysteine => L-Selenomethionine. Selenohomocysteine + 5-Methyltetrahydropteroyltri-L-glutamate <=> L-Selenomethionine + Tetrahydropteroyltri-L-glutamate (R09365, EC 2.1.1.13, 2.1.1.14). Catalysed by 5-methyltetrahydrofolate--homocysteine methyltransferase: CHSO_0006, CHSO_0008; 5-methyltetrahydropteroyltriglutamate--homocysteine methyltransferase: CHSO_2667.
L-Selenomethionine => Methaneselenol. L-Selenomethionine + H2O <=> Methaneselenol + Ammonia + 2-Oxobutanoate (R04770, EC 4.4.1.1, 4.4.1.11). Catalysed by cystathionine gamma-lyase: metC; methionine-gamma-lyase: CHSO_1583.
L-Selenomethionine => Selenomethionyl-tRNA(Met). ATP + L-Selenomethionine + tRNA(Met) <=> AMP + Diphosphate + Selenomethionyl-tRNA(Met) (R04773, EC 6.1.1.10). Catalysed by methionyl-tRNA synthetase: CHSO_1786.
